A KEGG organism pathway
Organism: Sinorhizobium chiapasense (Prokaryotes > Bacteria > Alphaproteobacteria > Sinorhizobium)
Projected from a reference pathway through KEGG orthologs, so not all of it need apply to this organism.

Reaction sequence 1
1. 5-Phospho-alpha-D-ribose 1-diphosphate <=> 1-(5-Phospho-D-ribosyl)-ATP. 1-(5-Phospho-D-ribosyl)-ATP + Diphosphate <=> ATP + 5-Phospho-alpha-D-ribose 1-diphosphate (R01071, EC 2.4.2.17). Catalysed by ATP phosphoribosyltransferase: hisG (RB548_02630); ATP phosphoribosyltransferase regulatory subunit: RB548_02625.
2. 1-(5-Phospho-D-ribosyl)-ATP => Phosphoribosyl-AMP. 1-(5-Phospho-D-ribosyl)-ATP + H2O <=> Phosphoribosyl-AMP + Diphosphate (R04035, EC 3.6.1.31). Catalysed by phosphoribosyl-ATP pyrophosphohydrolase: RB548_18705.
3. Phosphoribosyl-AMP => 5-(5-Phospho-D-ribosylaminoformimino)-1-(5-phosphoribosyl)-imidazole-4-carboxamide. Phosphoribosyl-AMP + H2O <=> 5-(5-Phospho-D-ribosylaminoformimino)-1-(5-phosphoribosyl)-imidazole-4-carboxamide (R04037, EC 3.5.4.19). Catalysed by phosphoribosyl-AMP cyclohydrolase: hisI (RB548_06290).
4. 5-(5-Phospho-D-ribosylaminoformimino)-1-(5-phosphoribosyl)-imidazole-4-carboxamide <=> N-(5'-Phospho-D-1'-ribulosylformimino)-5-amino-1-(5''-phospho-D-ribosyl)-4-imidazolecarboxamide (R04640, EC 5.3.1.16). Catalysed by phosphoribosylformimino-5-aminoimidazole carboxamide ribotide isomerase: hisA (RB548_18715).
5. N-(5'-Phospho-D-1'-ribulosylformimino)-5-amino-1-(5''-phospho-D-ribosyl)-4-imidazolecarboxamide => D-erythro-1-(Imidazol-4-yl)glycerol 3-phosphate. N-(5'-Phospho-D-1'-ribulosylformimino)-5-amino-1-(5''-phospho-D-ribosyl)-4-imidazolecarboxamide + L-Glutamine <=> D-erythro-1-(Imidazol-4-yl)glycerol 3-phosphate + 1-(5'-Phosphoribosyl)-5-amino-4-imidazolecarboxamide + L-Glutamate (R04558, EC 4.3.2.10). Catalysed by imidazole glycerol-phosphate synthase subunit HisF: hisF (RB548_18710); imidazole glycerol-phosphate synthase subunit HisH: hisH (RB548_18720).
6. D-erythro-1-(Imidazol-4-yl)glycerol 3-phosphate => 3-(Imidazol-4-yl)-2-oxopropyl phosphate. D-erythro-1-(Imidazol-4-yl)glycerol 3-phosphate <=> 3-(Imidazol-4-yl)-2-oxopropyl phosphate + H2O (R03457, EC 4.2.1.19). Catalysed by imidazoleglycerol-phosphate dehydratase: hisB (RB548_18730).
7. 3-(Imidazol-4-yl)-2-oxopropyl phosphate <=> L-Histidinol phosphate. L-Histidinol phosphate + 2-Oxoglutarate <=> 3-(Imidazol-4-yl)-2-oxopropyl phosphate + L-Glutamate (R03243, EC 2.6.1.9). Catalysed by histidinol-phosphate aminotransferase: RB548_04060, hisC (RB548_15055), hisC (RB548_18105), hisC (RB548_24690).
8. L-Histidinol phosphate => L-Histidinol. L-Histidinol phosphate + H2O <=> L-Histidinol + Orthophosphate (R03013, EC 3.1.3.15). Catalysed by histidinol-phosphatase: hisN (RB548_15805).
9. L-Histidinol => L-Histidinal. L-Histidinol + NAD+ <=> L-Histidinal + NADH + H+ (R03012, EC 1.1.1.23). Catalysed by histidinol dehydrogenase: hisD (RB548_01200).
10. L-Histidinal => L-Histidine. L-Histidinal + H2O + NAD+ <=> L-Histidine + NADH + H+ (R01163, EC 1.1.1.23). Catalysed by histidinol dehydrogenase: hisD.

Reaction sequence 2
1. L-Histidine => Urocanate. L-Histidine <=> Urocanate + Ammonia (R01168, EC 4.3.1.3). Catalysed by histidine ammonia-lyase: RB548_12835, hutH (RB548_29115), hutH (RB548_30725).
2. Urocanate => 4-Imidazolone-5-propanoate. 4-Imidazolone-5-propanoate <=> Urocanate + H2O (R02914, EC 4.2.1.49). Catalysed by urocanate hydratase: RB548_12810, hutU (RB548_29125).
3. 4-Imidazolone-5-propanoate => N-Formimino-L-glutamate. 4-Imidazolone-5-propanoate + H2O <=> N-Formimino-L-glutamate (R02288, EC 3.5.2.7). Catalysed by imidazolonepropionase: hutI (RB548_29110).
4. N-Formimino-L-glutamate => N-Formyl-L-glutamate. N-Formimino-L-glutamate + H2O <=> N-Formyl-L-glutamate + Ammonia (R02286, EC 3.5.3.13). Catalysed by formimidoylglutamate deiminase: hutF (RB548_15205).
5. N-Formyl-L-glutamate => L-Glutamate. N-Formyl-L-glutamate + H2O <=> Formate + L-Glutamate (R00525, EC 3.5.1.68). Catalysed by N-formylglutamate deformylase: hutG (RB548_29120).

Further reactions
L-Glutamate + L-Cysteine => gamma-L-Glutamyl-L-cysteine. ATP + L-Glutamate + L-Cysteine <=> ADP + Orthophosphate + gamma-L-Glutamyl-L-cysteine (R00894, EC 6.3.2.2). Catalysed by glutamate---cysteine ligase: RB548_02540.
Imidazole-4-acetaldehyde => Imidazole-4-acetate. Imidazole-4-acetaldehyde + NAD+ + H2O <=> Imidazole-4-acetate + NADH + H+ (R04065, EC 1.2.1.3). Catalysed by aldehyde dehydrogenase (NAD+): RB548_14530, RB548_28330, RB548_29385.

The pathway described above: Histidine metabolism - Sinorhizobium chiapasense
KEGG pathway schp00340
Class: Metabolism > Amino acid metabolism

Modules complete in this genome
Histidine biosynthesis, PRPP => histidine (M00026)
Histidine degradation, histidine => N-formiminoglutamate => glutamate (M00045)
